# Long-term potentiation - Mustela putorius furo (domestic ferret)
KEGG pathway mpuf04720
Organism: Mustela putorius furo (domestic ferret) (Eukaryotes > Animals > Mammals > Carnivora)
Derived from the reference map by orthology, which does not show that the pathway is active here.
Class: Organismal Systems > Nervous system

Interactions and regulation (reference wiring, genes placed by orthology)
* Key: -> activation, -| inhibition, => induced expression, =| repressed expression, --- binding, -+- dissociation, ..> indirect effect, -/- lost interaction, ... state change.
* L-Glutamate -> GRIA1/GRIA2; GRIN1 group (GRIN1, GRIN2A, GRIN2B, GRIN2C, GRIN2D); GRM1/GRM5
* GRIA1/GRIA2 ..> GRIN1 group
* GRIN1 group is linked to CALM3 group (CALM3, CALML4, CALM2, CALML6, CALM1, 101681170 [CALM], 101681446 [CALM]) via Calcium cation
* CALM3 group is linked to CACNA1C and ITPR1/ITPR2/ITPR3 via Calcium cation
* CALM3 group -> PPP3CC group (PPP3CC, PPP3CB, PPP3CA, PPP3R2, PPP3R1); ADCY1/ADCY8; CAMK2D group (CAMK2D, CAMK2G, CAMK2A, CAMK2B); HRAS/KRAS/NRAS; CAMK4
* ADCY1/ADCY8 is linked to PRKACA/PRKACB and RAPGEF3 via 3',5'-Cyclic AMP
* RAPGEF3 -> RAP1A/RAP1B
* RAP1A/RAP1B -> BRAF/RAF1/ARAF
* BRAF/RAF1/ARAF -> MAP2K1/MAP2K2
* MAP2K1/MAP2K2 -> MAPK1/MAPK3
* MAPK1/MAPK3 -> RPS6KA3 group (RPS6KA3, RPS6KA1, RPS6KA2, RPS6KA6)
* RPS6KA3 group -> ATF4/101694124 [ATF4] (phosphorylation)
* PRKACA/PRKACB -> RAP1A/RAP1B; MAPK1/MAPK3
* PRKACA/PRKACB -> GRIA1/GRIA2; PPP1R1A (phosphorylation)
* PPP1R1A -| PPP1CC/PPP1CB/PPP1CA
* PPP1CC/PPP1CB/PPP1CA -| CAMK2D group
* CAMK2D group -> GRM1/GRM5
* CAMK2D group -> GRIA1/GRIA2 (phosphorylation)
* CAMK2D group ..> MAPK1/MAPK3
* GRM1/GRM5 -> GNAQ
* GNAQ -> PLCB2 group (PLCB2, PLCB1, PLCB4, PLCB3)
* PLCB2 group is linked to PRKCA/PRKCB/PRKCG via Diacylglycerol
* PLCB2 group is linked to ITPR1/ITPR2/ITPR3 via D-myo-Inositol 1,4,5-trisphosphate
* PRKCA/PRKCB/PRKCG ..> GRIN1 group
* PPP3CC group -| PPP1R1A
* HRAS/KRAS/NRAS -> BRAF/RAF1/ARAF
* CAMK4 -> CREBBP/EP300 (phosphorylation)
* CREBBP/EP300 --- ATF4/101694124 [ATF4]

Genes
* CALM3 (101674862): calmodulin [K02183]
* CALML4 (101674924): LOW QUALITY PROTEIN: calmodulin-like protein 4 [K02183]
* 101681170: calmodulin-like [K02183]
* 101681446: calmodulin-like protein 3 [K02183]
* CALM2 (101683659): calmodulin [K02183]
* CALML6 (101688912): calmodulin-like protein 6 isoform X1 [K02183]
* CALM1 (101691254): calmodulin [K02183]
* PRKCA (101679339): protein kinase C alpha type isoform X1 [K02677; EC 2.7.11.13]
* HRAS (101681355): GTPase HRas isoform X1 [K02833]
* PRKACA (101681986): cAMP-dependent protein kinase catalytic subunit alpha isoform X1 [K04345; EC 2.7.11.11]
* PRKACB (101692436): cAMP-dependent protein kinase catalytic subunit beta isoform X1 [K04345; EC 2.7.11.11]
* PPP3CC (101675854): serine/threonine-protein phosphatase 2B catalytic subunit gamma isoform isoform X1 [K04348; EC 3.1.3.16]
* PPP3CB (101675984): serine/threonine-protein phosphatase 2B catalytic subunit beta isoform isoform X1 [K04348; EC 3.1.3.16]
* PPP3CA (101682554): serine/threonine-protein phosphatase 2B catalytic subunit alpha isoform isoform X1 [K04348; EC 3.1.3.16]
* RAP1A (101684587): ras-related protein Rap-1A [K04353]
* BRAF (101671970): serine/threonine-protein kinase B-raf isoform X1 [K04365; EC 2.7.11.1]
* RAF1 (101690482): RAF proto-oncogene serine/threonine-protein kinase isoform X1 [K04366; EC 2.7.11.1]
* MAP2K1 (101680975): dual specificity mitogen-activated protein kinase kinase 1 isoform X1 [K04368; EC 2.7.12.2]
* MAP2K2 (101678743): dual specificity mitogen-activated protein kinase kinase 2 [K04369; EC 2.7.12.2]
* MAPK1 (101671073): mitogen-activated protein kinase 1 [K04371; EC 2.7.11.24]
* MAPK3 (101679748): mitogen-activated protein kinase 3 [K04371; EC 2.7.11.24]
* RPS6KA3 (101672254): ribosomal protein S6 kinase alpha-3 [K04373; EC 2.7.11.1]
* RPS6KA1 (101676547): ribosomal protein S6 kinase alpha-1 isoform X1 [K04373; EC 2.7.11.1]
* RPS6KA2 (101684002): ribosomal protein S6 kinase alpha-2 isoform X1 [K04373; EC 2.7.11.1]
* RPS6KA6 (101687419): ribosomal protein S6 kinase alpha-6 isoform X2 [K04373; EC 2.7.11.1]
* ATF4 (101680524): cyclic AMP-dependent transcription factor ATF-4 [K04374]
* 101694124: cyclic AMP-dependent transcription factor ATF-4 [K04374]
* CREBBP (101681230): CREB-binding protein isoform X1 [K04498; EC 2.3.1.48]
* EP300 (101686721): histone acetyltransferase p300 [K04498; EC 2.3.1.48]
* CAMK2D (101670702): calcium/calmodulin-dependent protein kinase type II subunit delta isoform X1 [K04515; EC 2.7.11.17]
* CAMK2G (101681123): calcium/calmodulin-dependent protein kinase type II subunit gamma isoform X1 [K04515; EC 2.7.11.17]
* CAMK2A (101682911): calcium/calmodulin-dependent protein kinase type II subunit alpha isoform X1 [K04515; EC 2.7.11.17]
* CAMK2B (101684734): calcium/calmodulin-dependent protein kinase type II subunit beta isoform X2 [K04515; EC 2.7.11.17]
* GRM1 (101686929): metabotropic glutamate receptor 1 isoform X1 [K04603]
* GRM5 (101683208): metabotropic glutamate receptor 5 [K04604]
* GNAQ (101674115): guanine nucleotide-binding protein G(q) subunit alpha isoform X1 [K04634]
* CACNA1C (101679746): voltage-dependent L-type calcium channel subunit alpha-1C isoform X10 [K04850]
* ITPR1 (101677799): inositol 1,4,5-trisphosphate receptor type 1 isoform X1 [K04958]
* ITPR2 (101684131): inositol 1,4,5-trisphosphate receptor type 2 [K04959]
* ITPR3 (101688102): inositol 1,4,5-trisphosphate receptor type 3 [K04960]
* GRIA1 (101691708): glutamate receptor 1 isoform X1 [K05197]
* GRIA2 (101694457): glutamate receptor 2 isoform X5 [K05198]
* GRIN1 (101683487): glutamate receptor ionotropic, NMDA 1 isoform X1 [K05208]
* GRIN2A (101672107): glutamate receptor ionotropic, NMDA 2A isoform X1 [K05209]
* GRIN2B (101683074): glutamate receptor ionotropic, NMDA 2B [K05210]
* GRIN2C (101674678): glutamate receptor ionotropic, NMDA 2C [K05211]
* GRIN2D (101691917): glutamate receptor ionotropic, NMDA 2D [K05212]
* PLCB2 (101673753): 1-phosphatidylinositol 4,5-bisphosphate phosphodiesterase beta-2 isoform X1 [K05858; EC 3.1.4.11]
* PLCB1 (101678347): 1-phosphatidylinositol 4,5-bisphosphate phosphodiesterase beta-1 isoform X2 [K05858; EC 3.1.4.11]
* PLCB4 (101679345): 1-phosphatidylinositol 4,5-bisphosphate phosphodiesterase beta-4 isoform X1 [K05858; EC 3.1.4.11]
* PLCB3 (101687768): 1-phosphatidylinositol 4,5-bisphosphate phosphodiesterase beta-3 [K05858; EC 3.1.4.11]
* CAMK4 (101677801): calcium/calmodulin-dependent protein kinase type IV [K05869; EC 2.7.11.17]
* PPP3R2 (101675380): calcineurin subunit B type 2 [K06268]
* PPP3R1 (101688800): calcineurin subunit B type 1 [K06268]
* PPP1CC (101670225): serine/threonine-protein phosphatase PP1-gamma catalytic subunit [K06269; EC 3.1.3.16]
* PPP1CB (101678969): serine/threonine-protein phosphatase PP1-beta catalytic subunit [K06269; EC 3.1.3.16]
* PPP1CA (101694049): serine/threonine-protein phosphatase PP1-alpha catalytic subunit [K06269; EC 3.1.3.16]
* KRAS (101681333): GTPase KRas isoform X3 [K07827]
* NRAS (101683038): GTPase NRas [K07828]
* RAP1B (101691404): ras-related protein Rap-1b [K07836]
* RAPGEF3 (101682435): Rap guanine nucleotide exchange factor 3 [K08014]
* ADCY1 (101676834): adenylate cyclase type 1 isoform X1 [K08041; EC 4.6.1.1]
* ADCY8 (101693988): adenylate cyclase type 8 isoform X1 [K08048; EC 4.6.1.1]
* PPP1R1A (101683249): protein phosphatase 1 regulatory subunit 1A [K08050]
* ARAF (101687799): serine/threonine-protein kinase A-Raf isoform X1 [K08845; EC 2.7.11.1]
* PRKCB (101680372): protein kinase C beta type isoform X1 [K19662; EC 2.7.11.13]
* PRKCG (101671536): protein kinase C gamma type [K19663; EC 2.7.11.13]
